A KEGG organism pathway
Organism: Chitinibacter mangrovi (Prokaryotes > Bacteria > Betaproteobacteria > Chitinibacter)
The steps and any description are KEGG's general ones. This genome's genes are matched to them by orthology.
Only part of this genome's gene assignments is listed here.

Reactions:
* trans-3-Chloro-2-propene-1-ol => trans-3-Chloroallyl aldehyde. trans-3-Chloro-2-propene-1-ol + NAD+ <=> trans-3-Chloroallyl aldehyde + NADH + H+ (R05233, EC 1.1.1.1). Catalysed by acetaldehyde dehydrogenase / alcohol dehydrogenase: adhE (ABHF33_16580).
* cis-3-Chloro-2-propene-1-ol => cis-3-Chloroallyl aldehyde. cis-3-Chloro-2-propene-1-ol + NAD+ <=> cis-3-Chloroallyl aldehyde + NADH + H+ (R05234, EC 1.1.1.1). Catalysed by acetaldehyde dehydrogenase / alcohol dehydrogenase: adhE.

This pathway is Chloroalkane and chloroalkene degradation - Chitinibacter mangrovi.
KEGG pathway cmav00625
Class: Metabolism > Xenobiotics biodegradation and metabolism
